# RNA processing > pre-mRNA splicing > U2-type-intron-specific major spliceosome > U4/U6 U5 small nuclear ribonucleoprotein particle (snRNP)

Organism: Anthoceros agrestis
Source: MapMan bin assignment (PLAZA 5.0)

RNA processing > pre-mRNA splicing > U2-type-intron-specific major spliceosome > U4/U6 U5 small nuclear ribonucleoprotein particle (snRNP) > protein factor (snRNP27) (1):
- AagrBONN_evm.TU.Sc2ySwM_362.441

RNA processing > pre-mRNA splicing > U2-type-intron-specific major spliceosome > U4/U6 U5 small nuclear ribonucleoprotein particle (snRNP) > protein factor (SNU23) (3):
AagrBONN_evm.TU.Sc2ySwM_228.1845, AagrBONN_evm.TU.Sc2ySwM_344.1201, AagrBONN_evm.TU.Sc2ySwM_368.1862

RNA processing > pre-mRNA splicing > U2-type-intron-specific major spliceosome > U4/U6 U5 small nuclear ribonucleoprotein particle (snRNP) > protein factor (PRPF3) (1):
- AagrBONN_evm.TU.Sc2ySwM_117.140

RNA processing > pre-mRNA splicing > U2-type-intron-specific major spliceosome > U4/U6 U5 small nuclear ribonucleoprotein particle (snRNP) > protein factor (USP39) (1):
- AagrBONN_evm.TU.Sc2ySwM_344.5496

Identifier: 16.2.1.5
Parent bin: RNA processing > pre-mRNA splicing > U2-type-intron-specific major spliceosome
Child terms with annotated genes: RNA processing > pre-mRNA splicing > U2-type-intron-specific major spliceosome > U4/U6 U5 small nuclear ribonucleoprotein particle (snRNP) > protein factor (snRNP27) (1); RNA processing > pre-mRNA splicing > U2-type-intron-specific major spliceosome > U4/U6 U5 small nuclear ribonucleoprotein particle (snRNP) > protein factor (SNU23) (3); RNA processing > pre-mRNA splicing > U2-type-intron-specific major spliceosome > U4/U6 U5 small nuclear ribonucleoprotein particle (snRNP) > protein factor (PRPF3) (1); RNA processing > pre-mRNA splicing > U2-type-intron-specific major spliceosome > U4/U6 U5 small nuclear ribonucleoprotein particle (snRNP) > protein factor (USP39) (1)
